N-acetylmuramate degradation in Rufibacter hautae

Class: Amino-sugar metabolism. Proteins placed by automatic annotation (unreviewed entries).

Member: N-acetylmuramic acid 6-phosphate etherase (EC 4.2.1.126). Genes: murQ (FOA19_08755, A0A5B6TJW4)
  N-acetyl-D-muramate 6-phosphate + H2O = N-acetyl-D-glucosamine 6-phosphate + (R)-lactate [RHEA:26410]
